A KEGG organism pathway
Organism: Pseudodesulfovibrio cashew (Prokaryotes > Bacteria > Thermodesulfobacteriota > Pseudodesulfovibrio)
Projected from a reference pathway through KEGG orthologs, so not all of it need apply to this organism.

## Reactions
2-Hydroxymuconate <=> gamma-Oxalocrotonate (R03966, EC 5.3.2.6). Catalysed by 4-oxalocrotonate tautomerase: GM415_07380, GM415_09070, GM415_10175.
2-Carboxy-2,5-dihydro-5-oxofuran-2-acetate <=> 2-Oxo-2,3-dihydrofuran-5-acetate. 2-Carboxy-2,5-dihydro-5-oxofuran-2-acetate <=> 2-Oxo-2,3-dihydrofuran-5-acetate + CO2 (R03470, EC 4.1.1.44). Catalysed by 4-carboxymuconolactone decarboxylase: GM415_00145, GM415_09055.

The pathway described above: Benzoate degradation - Pseudodesulfovibrio cashew
KEGG pathway psel00362
Class: Metabolism > Xenobiotics biodegradation and metabolism
